Pathway: Propanoate metabolism - Segatella baroniae
KEGG pathway sbao00640
Organism: Segatella baroniae (Prokaryotes > Bacteria > Bacteroidota > Segatella)
Projected from a reference pathway through KEGG orthologs, so not all of it need apply to this organism.
Only part of this genome's gene assignments is listed here.
Class: Metabolism > Carbohydrate metabolism

## Reactions
Oxaloacetate + Propanoyl-CoA <=> 2-Methylcitrate. 2-Methylcitrate + CoA <=> Propanoyl-CoA + Oxaloacetate + H2O (R00931, EC 2.3.3.5). Catalysed by 2-methylcitrate synthase: L6469_05095.
(Z)-But-2-ene-1,2,3-tricarboxylate <=> (2S,3R)-3-Hydroxybutane-1,2,3-tricarboxylate. (2S,3R)-3-Hydroxybutane-1,2,3-tricarboxylate <=> (Z)-But-2-ene-1,2,3-tricarboxylate + H2O (R04425, EC 4.2.1.99). Catalysed by aconitate hydratase A / 2-methylisocitrate dehydratase: L6469_05100.
Propanoyl-CoA <=> Propionyladenylate. Propionyladenylate + CoA <=> AMP + Propanoyl-CoA (R00926, EC 6.2.1.1). Catalysed by acetyl-CoA synthetase: L6469_08275.
Propionyladenylate <=> Propanoate. ATP + Propanoate <=> Diphosphate + Propionyladenylate (R01354, EC 6.2.1.1). Catalysed by acetyl-CoA synthetase: L6469_08275.
Propanoyl phosphate <=> Propanoyl-CoA. Propanoyl-CoA + Orthophosphate <=> Propanoyl phosphate + CoA (R00921, EC 2.3.1.8). Catalysed by phosphate acetyltransferase: pta (L6469_08355).
2-Oxobutanoate <=> Propanoyl-CoA. 2-Oxobutanoate + CoA <=> Propanoyl-CoA + Formate (R06987, EC 2.3.1.54). Catalysed by formate C-acetyltransferase: pflB (L6469_00335).
Propanoate <=> Propanoyl phosphate. ATP + Propanoate <=> ADP + Propanoyl phosphate (R01353, EC 2.7.2.1). Catalysed by acetate kinase: L6469_08350.
Propane-1,2-diol <=> (S)-Lactaldehyde. Propane-1,2-diol + NAD+ <=> (S)-Lactaldehyde + NADH + H+ (R02257, EC 1.1.1.77). Catalysed by lactaldehyde reductase: fucO (L6469_06855).
